Organism: Beta vulgaris subsp. vulgaris
Source: MapMan bin assignment (MapMan store resource 534)

Catalytic subunit alpha (2):
bv1_015250_semt, bv_031200_pgkn

Regulatory subunit beta (3):
bv8_184410_acpy, bv9_205410_fkcd, bv9_207100_waxj

Regulatory subunit gamma (3):
bv5_110320_inqt, bv9_217210_wxcq, bv6_154500_dksz

Regulatory subunit betagamma (1):
bv4_081060_eomp

MapMan bin: Protein modification > phosphorylation > CAMK protein kinase superfamily > SNF1-related SnRK1 kinase complex
Identifier: 18.4.5.1
Parent bin: Protein modification > phosphorylation > CAMK protein kinase superfamily
Child terms with annotated genes: Protein modification > phosphorylation > CAMK protein kinase superfamily > SNF1-related SnRK1 kinase complex > catalytic subunit alpha (2); Protein modification > phosphorylation > CAMK protein kinase superfamily > SNF1-related SnRK1 kinase complex > regulatory subunit beta (3); Protein modification > phosphorylation > CAMK protein kinase superfamily > SNF1-related SnRK1 kinase complex > regulatory subunit gamma (3); Protein modification > phosphorylation > CAMK protein kinase superfamily > SNF1-related SnRK1 kinase complex > regulatory subunit betagamma (1)
